XMP biosynthesis via de novo pathway in Pseudothermotoga lettingae TMO

Class: Purine metabolism. Proteins placed by automatic annotation (unreviewed entries).

Sub-pathway: XMP from IMP
Step 1 of 1: IMP dehydrogenase (EC 1.1.1.205). Genes: guaB (Tlet_0466, A8F4E9)
  IMP + NAD(+) + H2O = XMP + NADH + H(+) [RHEA:11708]
